IMP biosynthesis via de novo pathway in Fundidesulfovibrio magnetotacticus

Class: Purine metabolism. Proteins placed by automatic annotation (unreviewed entries).

Sub-pathway: N(1)-(5-phospho-D-ribosyl)glycinamide from 5-phospho-alpha-D-ribose 1-diphosphate
Step 1 of 2: amidophosphoribosyltransferase (EC 2.4.2.14). Genes: purF (NNJEOMEG_02074, A0A6V8LNQ5)
  5-phospho-beta-D-ribosylamine + L-glutamate + diphosphate = 5-phospho-alpha-D-ribose 1-diphosphate + L-glutamine + H2O [RHEA:14905]
Step 2 of 2: phosphoribosylamine--glycine ligase (EC 6.3.4.13). Genes: purD (NNJEOMEG_00594, A0A6V8LT08)
  5-phospho-beta-D-ribosylamine + glycine + ATP = N(1)-(5-phospho-beta-D-ribosyl)glycinamide + ADP + phosphate + H(+) [RHEA:17453]

Sub-pathway: N(2)-formyl-N(1)-(5-phospho-D-ribosyl)glycinamide from N(1)-(5-phospho-D-ribosyl)glycinamide (10-formyl THF route)
Step 1 of 1: phosphoribosylglycinamide formyltransferase 1 (EC 2.1.2.2). Genes: purN (NNJEOMEG_01650, A0A6V8LQ07)
  N(1)-(5-phospho-beta-D-ribosyl)glycinamide + (6R)-10-formyltetrahydrofolate = N(2)-formyl-N(1)-(5-phospho-beta-D-ribosyl)glycinamide + (6S)-5,6,7,8-tetrahydrofolate + H(+) [RHEA:15053]

Sub-pathway: N(2)-formyl-N(1)-(5-phospho-D-ribosyl)glycinamide from N(1)-(5-phospho-D-ribosyl)glycinamide (formate route)
Step 1 of 1: phosphoribosylglycinamide formyltransferase 2 (EC 6.3.1.21). Genes: purT (NNJEOMEG_00755, A0A6V8LTG1)
  N(1)-(5-phospho-beta-D-ribosyl)glycinamide + formate + ATP = N(2)-formyl-N(1)-(5-phospho-beta-D-ribosyl)glycinamide + ADP + phosphate + H(+) [RHEA:24829]

Sub-pathway: 5-amino-1-(5-phospho-D-ribosyl)imidazole from N(2)-formyl-N(1)-(5-phospho-D-ribosyl)glycinamide
Step 1 of 2: phosphoribosylformylglycinamidine synthase (EC 6.3.5.3). Genes: purL_1 (NNJEOMEG_00217, A0A6V8LI32)
  N(2)-formyl-N(1)-(5-phospho-beta-D-ribosyl)glycinamide + L-glutamine + ATP + H2O = 2-formamido-N(1)-(5-O-phospho-beta-D-ribosyl)acetamidine + L-glutamate + ADP + phosphate + H(+) [RHEA:17129]
Step 2 of 2: phosphoribosylformylglycinamidine cyclo-ligase (EC 6.3.3.1). Genes: purM (NNJEOMEG_01410, A0A6V8LUT8)
  2-formamido-N(1)-(5-O-phospho-beta-D-ribosyl)acetamidine + ATP = 5-amino-1-(5-phospho-beta-D-ribosyl)imidazole + ADP + phosphate + H(+) [RHEA:23032]

Sub-pathway: 5-amino-1-(5-phospho-D-ribosyl)imidazole-4-carboxylate from 5-amino-1-(5-phospho-D-ribosyl)imidazole (N5-CAIR route)
Step 2 of 2: 5-(carboxyamino)imidazole ribonucleotide mutase (EC 5.4.99.18). Genes: purE_1 (NNJEOMEG_00595, A0A6V8LQZ7)
  5-carboxyamino-1-(5-phospho-D-ribosyl)imidazole + H(+) = 5-amino-1-(5-phospho-D-ribosyl)imidazole-4-carboxylate [RHEA:13193]

Sub-pathway: 5-amino-1-(5-phospho-D-ribosyl)imidazole-4-carboxamide from 5-amino-1-(5-phospho-D-ribosyl)imidazole-4-carboxylate
Step 1 of 2: phosphoribosylaminoimidazolesuccinocarboxamide synthase (EC 6.3.2.6). Genes: purC (NNJEOMEG_02383, A0A6V8LY09)
  5-amino-1-(5-phospho-D-ribosyl)imidazole-4-carboxylate + L-aspartate + ATP = (2S)-2-[5-amino-1-(5-phospho-beta-D-ribosyl)imidazole-4-carboxamido]succinate + ADP + phosphate + 2 H(+) [RHEA:22628]
Step 2 of 2: adenylosuccinate lyase (EC 4.3.2.2). Genes: purB (NNJEOMEG_03238, A0A6V8M018)
  N(6)-(1,2-dicarboxyethyl)-AMP = fumarate + AMP [RHEA:16853]
  (2S)-2-[5-amino-1-(5-phospho-beta-D-ribosyl)imidazole-4-carboxamido]succinate = 5-amino-1-(5-phospho-beta-D-ribosyl)imidazole-4-carboxamide + fumarate [RHEA:23920]
